A KEGG organism pathway
Organism: Halogeometricum borinquense (Prokaryotes > Archaea > Methanobacteriota > Halogeometricum)
Projected from a reference pathway through KEGG orthologs, so not all of it need apply to this organism.

[Reactions]
- Phenylacetic acid => Phenylacetyl-CoA. ATP + Phenylacetic acid + CoA <=> AMP + Diphosphate + Phenylacetyl-CoA (R02539, EC 6.2.1.30). Catalysed by phenylacetate-CoA ligase: Hbor_36350, Hbor_36420.
- Phenylacetyl-CoA => 2-(1,2-Epoxy-1,2-dihydrophenyl)acetyl-CoA. Phenylacetyl-CoA + Oxygen + NADPH + H+ <=> 2-(1,2-Epoxy-1,2-dihydrophenyl)acetyl-CoA + H2O + NADP+ (R09838, EC 1.14.13.149). Catalysed by ring-1,2-phenylacetyl-CoA epoxidase subunit PaaA: Hbor_36280; ring-1,2-phenylacetyl-CoA epoxidase subunit PaaB: Hbor_36290; ring-1,2-phenylacetyl-CoA epoxidase subunit PaaC: Hbor_36300.
- (3S)-3-Hydroxyadipyl-CoA => 3-Oxoadipyl-CoA. (3S)-3-Hydroxyadipyl-CoA + NAD+ <=> 3-Oxoadipyl-CoA + NADH + H+ (R06941, EC 1.1.1.157). Catalysed by 3-hydroxybutyryl-CoA dehydrogenase: Hbor_17950, Hbor_36430.
- Phenylacetyl-CoA => Phenylacetic acid. Phenylacetyl-CoA + H2O <=> Phenylacetic acid + CoA (R09840, EC 3.1.2.-). Catalysed by acyl-CoA thioesterase: Hbor_36410.
- Phenylpyruvate <=> L-Phenylalanine. L-Phenylalanine + 2-Oxoglutarate <=> Phenylpyruvate + L-Glutamate (R00694, EC 2.6.1.1, 2.6.1.9). Catalysed by aspartate aminotransferase: Hbor_16150, Hbor_21520, Hbor_35280; histidinol-phosphate aminotransferase: Hbor_19300.
- L-Phenylalanine => 2-Phenylacetamide. L-Phenylalanine + Oxygen <=> 2-Phenylacetamide + CO2 (R00698, EC 1.11.1.21). Catalysed by catalase-peroxidase: Hbor_03690.

This pathway is Phenylalanine metabolism - Halogeometricum borinquense.
KEGG pathway hbo00360
Class: Metabolism > Amino acid metabolism
